Iron-sulfur cluster biosynthesis in Pseudomonas guineae

Class: Cofactor biosynthesis. Proteins placed by automatic annotation (unreviewed entries).

Member: cysteine desulfurase (EC 2.8.1.7). Genes: iscS (SAMN05216206_0600, A0A1I3DMW9)
  (sulfur carrier)-H + L-cysteine = (sulfur carrier)-SH + L-alanine [RHEA:43892]
